Peptidoglycan biosynthesis - Planococcus donghaensis
KEGG pathway pdg00550
Organism: Planococcus donghaensis (Prokaryotes > Bacteria > Bacilli > Planococcus)
Projected from a reference pathway through KEGG orthologs, so not all of it need apply to this organism.
Class: Metabolism > Glycan biosynthesis and metabolism

Peptidoglycan is a macromolecule made of long aminosugar strands cross-linked by short peptides. It forms the cell wall in bacteria surrounding the cytoplasmic membrane. The glycan strands are typically comprised of repeating N-acetylglucosamine (GlcNAc) and N-acetylmuramic acid (MurNAc) disaccharides. Each MurNAc is linked to a peptide of three to five amino acid residues. Disaccharide subunits are first assembled on the cytoplasmic side of the bacterial membrane on a polyisoprenoid anchor (lipid I and II). Polymerization of disaccharide subunits by transglycosylases and cross-linking of glycan strands by transpeptidases occur on the other side of the membrane. Bacterial cell wall biosynthesis inhibitors form a major class of antibiotics.

## Reactions
- UDP-N-acetyl-alpha-D-glucosamine => UDP-N-acetyl-3-(1-carboxyvinyl)-D-glucosamine. Phosphoenolpyruvate + UDP-N-acetyl-alpha-D-glucosamine <=> UDP-N-acetyl-3-(1-carboxyvinyl)-D-glucosamine + Orthophosphate (R00660, EC 2.5.1.7). Catalysed by UDP-N-acetylglucosamine 1-carboxyvinyltransferase: BCM40_03125, BCM40_03255.
- UDP-N-acetyl-3-(1-carboxyvinyl)-D-glucosamine => UDP-N-acetylmuramate. UDP-N-acetylmuramate + NAD+ <=> UDP-N-acetyl-3-(1-carboxyvinyl)-D-glucosamine + NADH + H+ (R03191, EC 1.3.1.98). Catalysed by UDP-N-acetylmuramate dehydrogenase: BCM40_13795.
- UDP-N-acetylmuramate => UDP-N-acetylmuramoyl-L-alanine. ATP + UDP-N-acetylmuramate + L-Alanine <=> ADP + Orthophosphate + UDP-N-acetylmuramoyl-L-alanine (R03193, EC 6.3.2.8). Catalysed by UDP-N-acetylmuramate--alanine ligase: BCM40_10165.
- UDP-N-acetylmuramoyl-L-alanine => UDP-N-acetylmuramoyl-L-alanyl-D-glutamate. ATP + UDP-N-acetylmuramoyl-L-alanine + D-Glutamate <=> ADP + Orthophosphate + UDP-N-acetylmuramoyl-L-alanyl-D-glutamate (R02783, EC 6.3.2.9). Catalysed by UDP-N-acetylmuramoylalanine--D-glutamate ligase: murD (BCM40_05365).
- UDP-N-acetylmuramoyl-L-alanyl-D-glutamate => UDP-N-acetylmuramoyl-L-alanyl-gamma-D-glutamyl-L-lysine. ATP + UDP-N-acetylmuramoyl-L-alanyl-D-glutamate + L-Lysine <=> ADP + Orthophosphate + UDP-N-acetylmuramoyl-L-alanyl-gamma-D-glutamyl-L-lysine (R02786, EC 6.3.2.7). Catalysed by UDP-N-acetylmuramoyl-L-alanyl-D-glutamate-L-lysine ligase: BCM40_04900.
- UDP-N-acetylmuramoyl-L-alanyl-gamma-D-glutamyl-L-lysine + D-Alanyl-D-alanine => UDPMurNAc(oyl-L-Ala-D-gamma-Glu-L-Lys-D-Ala-D-Ala). ATP + UDP-N-acetylmuramoyl-L-alanyl-gamma-D-glutamyl-L-lysine + D-Alanyl-D-alanine <=> ADP + Orthophosphate + UDPMurNAc(oyl-L-Ala-D-gamma-Glu-L-Lys-D-Ala-D-Ala) (R04573, EC 6.3.2.10). Catalysed by UDP-N-acetylmuramoyl-tripeptide--D-alanyl-D-alanine ligase: BCM40_13585.
- UDPMurNAc(oyl-L-Ala-D-gamma-Glu-L-Lys-D-Ala-D-Ala) + di-trans,poly-cis-Undecaprenyl phosphate => MurAc(oyl-L-Ala-D-gamma-Glu-L-Lys-D-Ala-D-Ala)-diphospho-undecaprenol. UDPMurNAc(oyl-L-Ala-D-gamma-Glu-L-Lys-D-Ala-D-Ala) + di-trans,poly-cis-Undecaprenyl phosphate <=> UMP + MurAc(oyl-L-Ala-D-gamma-Glu-L-Lys-D-Ala-D-Ala)-diphospho-undecaprenol (R05629, EC 2.7.8.13). Catalysed by phospho-N-acetylmuramoyl-pentapeptide-transferase: BCM40_05360.
- MurAc(oyl-L-Ala-D-gamma-Glu-L-Lys-D-Ala-D-Ala)-diphospho-undecaprenol => Undecaprenyl-diphospho-N-acetylmuramoyl-(N-acetylglucosamine)-L-alanyl-gamma-D-glutamyl-L-lysyl-D-alanyl-D-alanine. MurAc(oyl-L-Ala-D-gamma-Glu-L-Lys-D-Ala-D-Ala)-diphospho-undecaprenol + UDP-N-acetyl-alpha-D-glucosamine <=> Undecaprenyl-diphospho-N-acetylmuramoyl-(N-acetylglucosamine)-L-alanyl-gamma-D-glutamyl-L-lysyl-D-alanyl-D-alanine + UDP (R05662, EC 2.4.1.227). Catalysed by UDP-N-acetylglucosamine--N-acetylmuramyl-(pentapeptide) pyrophosphoryl-undecaprenol N-acetylglucosamine transferase: BCM40_07180.
- Undecaprenyl-diphospho-N-acetylmuramoyl-(N-acetylglucosamine)-L-alanyl-gamma-D-glutamyl-L-lysyl-D-alanyl-D-alanine => Undecaprenyl-diphospho-N-acetylmuramoyl-(N-acetylglucosamine)-L-alanyl-gamma-D-glutamyl-L-lysyl-(L-alanyl)-D-alanyl-D-alanine. L-Alanyl-tRNA + Undecaprenyl-diphospho-N-acetylmuramoyl-(N-acetylglucosamine)-L-alanyl-gamma-D-glutamyl-L-lysyl-D-alanyl-D-alanine <=> tRNA(Ala) + Undecaprenyl-diphospho-N-acetylmuramoyl-(N-acetylglucosamine)-L-alanyl-gamma-D-glutamyl-L-lysyl-(L-alanyl)-D-alanyl-D-alanine (R08779, EC 2.3.2.10). Catalysed by serine/alanine adding enzyme: BCM40_03825.
- UDP-N-acetylmuramoyl-L-alanyl-D-glutamate => UDP-N-acetylmuramoyl-L-alanyl-gamma-D-glutamyl-meso-2,6-diaminopimelate. ATP + UDP-N-acetylmuramoyl-L-alanyl-D-glutamate + meso-2,6-Diaminoheptanedioate <=> ADP + Orthophosphate + UDP-N-acetylmuramoyl-L-alanyl-gamma-D-glutamyl-meso-2,6-diaminopimelate (R02788, EC 6.3.2.13). Catalysed by UDP-N-acetylmuramoyl-L-alanyl-D-glutamate--2,6-diaminopimelate ligase: BCM40_14085.
- UDP-N-acetylmuramoyl-L-alanyl-gamma-D-glutamyl-meso-2,6-diaminopimelate + D-Alanyl-D-alanine => UDP-N-acetylmuramoyl-L-alanyl-D-glutamyl-6-carboxy-L-lysyl-D-alanyl-D-alanine. ATP + UDP-N-acetylmuramoyl-L-alanyl-gamma-D-glutamyl-meso-2,6-diaminopimelate + D-Alanyl-D-alanine <=> ADP + Orthophosphate + UDP-N-acetylmuramoyl-L-alanyl-D-glutamyl-6-carboxy-L-lysyl-D-alanyl-D-alanine (R04617, EC 6.3.2.10). Catalysed by UDP-N-acetylmuramoyl-tripeptide--D-alanyl-D-alanine ligase: BCM40_13585.
- UDP-N-acetylmuramoyl-L-alanyl-D-glutamyl-6-carboxy-L-lysyl-D-alanyl-D-alanine + di-trans,poly-cis-Undecaprenyl phosphate => Undecaprenyl-diphospho-N-acetylmuramoyl-L-alanyl-D-glutamyl-meso-2,6-diaminopimeloyl-D-alanyl-D-alanine. UDP-N-acetylmuramoyl-L-alanyl-D-glutamyl-6-carboxy-L-lysyl-D-alanyl-D-alanine + di-trans,poly-cis-Undecaprenyl phosphate <=> UMP + Undecaprenyl-diphospho-N-acetylmuramoyl-L-alanyl-D-glutamyl-meso-2,6-diaminopimeloyl-D-alanyl-D-alanine (R05630, EC 2.7.8.13). Catalysed by phospho-N-acetylmuramoyl-pentapeptide-transferase: BCM40_05360.
- Undecaprenyl-diphospho-N-acetylmuramoyl-L-alanyl-D-glutamyl-meso-2,6-diaminopimeloyl-D-alanyl-D-alanine => Undecaprenyl-diphospho-N-acetylmuramoyl-(N-acetylglucosamine)-L-alanyl-D-glutamyl-meso-2,6-diaminopimeloyl-D-alanyl-D-alanine. Undecaprenyl-diphospho-N-acetylmuramoyl-L-alanyl-D-glutamyl-meso-2,6-diaminopimeloyl-D-alanyl-D-alanine + UDP-N-acetyl-alpha-D-glucosamine <=> Undecaprenyl-diphospho-N-acetylmuramoyl-(N-acetylglucosamine)-L-alanyl-D-glutamyl-meso-2,6-diaminopimeloyl-D-alanyl-D-alanine + UDP (R05032, EC 2.4.1.227). Catalysed by UDP-N-acetylglucosamine--N-acetylmuramyl-(pentapeptide) pyrophosphoryl-undecaprenol N-acetylglucosamine transferase: BCM40_07180.
- UDP-N-acetyl-3-(1-carboxyvinyl)-D-glucosamine => UDP-N-acetylmuramate. UDP-N-acetylmuramate + NADP+ <=> UDP-N-acetyl-3-(1-carboxyvinyl)-D-glucosamine + NADPH + H+ (R03192, EC 1.3.1.98). Catalysed by UDP-N-acetylmuramate dehydrogenase: BCM40_13795.
- D-Alanine <=> D-Alanyl-D-alanine. ATP + 2 D-Alanine <=> ADP + Orthophosphate + D-Alanyl-D-alanine (R01150, EC 6.3.2.4). Catalysed by D-alanine-D-alanine ligase: BCM40_13590.
- di-trans,poly-cis-Undecaprenol => di-trans,poly-cis-Undecaprenyl phosphate. ATP + di-trans,poly-cis-Undecaprenol <=> ADP + di-trans,poly-cis-Undecaprenyl phosphate (R05626, EC 2.7.1.66). Catalysed by undecaprenol kinase: BCM40_09085.
- trans,trans-Farnesyl diphosphate => di-trans,poly-cis-Undecaprenyl diphosphate. trans,trans-Farnesyl diphosphate + 8 Isopentenyl diphosphate <=> di-trans,poly-cis-Undecaprenyl diphosphate + 8 Diphosphate (R06447, EC 2.5.1.31). Catalysed by undecaprenyl diphosphate synthase: BCM40_05765.
- di-trans,poly-cis-Undecaprenyl diphosphate => di-trans,poly-cis-Undecaprenyl phosphate. di-trans,poly-cis-Undecaprenyl diphosphate + H2O <=> di-trans,poly-cis-Undecaprenyl phosphate + Orthophosphate (R05627, EC 3.6.1.27). Catalysed by undecaprenyl-diphosphatase: BCM40_14135.

## Other genes on the map
- BCM40_06460: penicillin-binding protein [K05366; EC 2.4.99.28, 3.4.16.4]
- BCM40_05185: cell division protein FtsW [K03588; EC 2.4.99.28]
- BCM40_13610: rod shape-determining protein RodA [K05837; EC 2.4.99.28]
- BCM40_05355: penicillin-binding protein [K08724]
- BCM40_08950: penicillin-binding protein [K21465]
- BCM40_00050: D-alanyl-D-alanine carboxypeptidase [K07258; EC 3.4.16.4]
- BCM40_16080: D-alanyl-D-alanine carboxypeptidase [K07258; EC 3.4.16.4]
- BCM40_13680: D-alanyl-D-alanine carboxypeptidase [K07260; EC 3.4.17.14]
- BCM40_15840: peptidase M15 [K07260; EC 3.4.17.14]
- BCM40_10115: peptidoglycan glycosyltransferase [K03693]
